A KEGG organism pathway
Organism: Sulfurovum sp. NBC37-1 (Prokaryotes > Bacteria > Campylobacterota > Sulfurovum)
The steps and any description are KEGG's general ones. This genome's genes are matched to them by orthology.

Reaction sequence 1 (genes listed for only part of it):
Step 1: Pyruvate => (R)-2-Methylmalate. Reaction R07399. No gene is listed for this step.
Step 2: (R)-2-Methylmalate <=> 2-Methylmaleate. (R)-2-Methylmalate <=> 2-Methylmaleate + H2O (R03896, EC 4.2.1.35). Catalysed by 3-isopropylmalate/(R)-2-methylmalate dehydratase large subunit: leuC (SUN_0147); 3-isopropylmalate/(R)-2-methylmalate dehydratase small subunit: leuD (SUN_1706).
Step 3: 2-Methylmaleate <=> D-erythro-3-Methylmalate. 2-Methylmaleate + H2O <=> D-erythro-3-Methylmalate (R03898, EC 4.2.1.35). Catalysed by 3-isopropylmalate/(R)-2-methylmalate dehydratase large subunit: leuC; 3-isopropylmalate/(R)-2-methylmalate dehydratase small subunit: leuD.
Step 4: D-erythro-3-Methylmalate <=> 2-Oxobutanoate. 2-Oxobutanoate + CO2 + NADH + H+ <=> D-erythro-3-Methylmalate + NAD+ (R00994, EC 1.1.1.85). Catalysed by 3-isopropylmalate dehydrogenase: leuB (SUN_1705).

Further reactions:
  Pyruvate => (S)-2-Acetolactate. (S)-2-Acetolactate + CO2 <=> 2 Pyruvate (R00226, EC 2.2.1.6). Catalysed by acetolactate synthase I/II/III large subunit: ilvI (SUN_1823), SUN_2140; acetolactate synthase I/III small subunit: ilvH (SUN_1822).
  (S)-2-Acetolactate => (R)-Acetoin. (S)-2-Acetolactate <=> (R)-Acetoin + CO2 (R02948, EC 4.1.1.5). Catalysed by acetolactate decarboxylase: SUN_0870.
  L-threo-3-Methylaspartate <=> L-Glutamate (R00262, EC 5.4.99.1). Catalysed by methylaspartate mutase sigma subunit: SUN_1085; methylaspartate mutase epsilon subunit: SUN_1086.
  Itaconate <=> Itaconyl-CoA. ATP + Itaconate + CoA <=> ADP + Orthophosphate + Itaconyl-CoA (R02404, EC 6.2.1.5). Catalysed by succinyl-CoA synthetase alpha subunit: sucD (SUN_0577); succinyl-CoA synthetase beta subunit: sucC (SUN_0576).

Name of this pathway: C5-Branched dibasic acid metabolism - Sulfurovum sp. NBC37-1
KEGG pathway sun00660
Class: Metabolism > Carbohydrate metabolism
